MapMan bin: Cellular respiration > oxidative phosphorylation > ATP synthase complex
Species: Brassica rapa
Database: MapMan bin assignment (PLAZA 5.0)
Identifier: 2.4.6
Parent bin: Cellular respiration > oxidative phosphorylation
Child terms with annotated genes: Cellular respiration > oxidative phosphorylation > ATP synthase complex > membrane MF0 subcomplex (25); Cellular respiration > oxidative phosphorylation > ATP synthase complex > peripheral MF1 subcomplex (20); Cellular respiration > oxidative phosphorylation > ATP synthase complex > assembly (5)

Cellular respiration > oxidative phosphorylation > ATP synthase complex > membrane MF0 subcomplex (25):
BraA01t00804Z, BraA01t01705Z, BraA02t05781Z, BraA03t10470Z, BraA03t13982Z, BraA03t14726Z, BraA03t14955Z, BraA04t16407Z, BraA05t19592Z, BraA08t33922Z, BraA08t34038Z, BraA09t40000Z, BraA10t43766Z, BraSC159t45717Z, BraSC177t45762Z, BraSC224t45817Z, BraSC48t46229Z, BraSC48t46232Z, BraSC48t46292Z, BraSC48t46309Z, BraSC48t46317Z, BraSC48t46320Z, BraSC48t46342Z, BraSC54t46362Z, BraSC54t46363Z

Cellular respiration > oxidative phosphorylation > ATP synthase complex > peripheral MF1 subcomplex (20):
- BraA01t03480Z
- BraA02t04964Z
- BraA02t04965Z
- BraA02t05167Z
- BraA02t08083Z
- BraA03t09748Z
- BraA03t09749Z
- BraA03t09936Z
- BraA03t11101Z
- BraA03t13364Z
- BraA04t18045Z
- BraA05t20195Z
- BraA05t20851Z
- BraA06t27404Z
- BraA08t32299Z
- BraA09t37879Z
- BraA10t44544Z
- BraA10t44856Z
- BraA10t44857Z
- BraSC77t46655Z

Cellular respiration > oxidative phosphorylation > ATP synthase complex > assembly (5):
BraA02t08794Z BraA04t17030Z BraA04t18117Z BraA05t20108Z BraA08t35436Z
